Organism: Xenopus tropicalis

Inferred computationally, by protein orthology, from the curated human pathway; names of forms and residue numbers follow that pathway's proteins.

Steps, following the curated links (steps without a link are placed after those that make their inputs):

Step 1. Phosphorylation of human JNKs by activated MKK4/MKK7
Reaction: MAPK8,9,10 + 2 ATP => 2 ADP + phosphorylated JNKs: MAPK8_MAPK9_MAPK10
Location: cytosol
Enzyme or catalyst: p-S257,T261-MAP2K4 (map2k4), JUN kinase kinase activity (EC 2.7.12.2)
Where:
  MAPK8,9,10 = any of MAPK8, MAPK10
  phosphorylated JNKs: MAPK8_MAPK9_MAPK10 = any of phospho-mapk8, phospho-mapk10
  phospho-mapk8: with O-phospho-L-threonine, O4'-phospho-L-tyrosine
  phospho-mapk10: with O-phospho-L-threonine at 221, O4'-phospho-L-tyrosine at 223
  p-S257,T261-MAP2K4 (map2k4): with O-phospho-L-serine at 257, O-phospho-L-threonine at 261
PMID: 18713996, 11062067, 13130464, 16186825, 9162092, 17875933
Follows, from another pathway: Activated TAK1 phosphorylates MKK4/MKK7
Followed by: step 2

Step 2. Activated human JNKs migrate to nucleoplasm
Reaction: phosphorylated JNKs: MAPK8_MAPK9_MAPK10 [cytosol] => Phosphorylated JNKs: MAPK8, MAPK9, MAPK10 [nucleoplasm]
Where:
  Phosphorylated JNKs: MAPK8, MAPK9, MAPK10 = any of phospho-mapk8, phospho-mapk10
PMID: 13130464, 12193592, 9195981
Followed by: step 3

Step 3. Activated JNKs phosphorylate c-JUN
Reaction: 2 ATP + JUN => phospho-jun + 2 ADP
Location: nucleoplasm
Enzyme or catalyst: Phosphorylated JNKs: MAPK8, MAPK9, MAPK10, JUN kinase activity (EC 2.7.11.24)
Where:
  phospho-jun: with O-phospho-L-serine at 63, O-phospho-L-serine at 73
PMID: 9561845, 18793328, 10871633
Followed by: step 8

Step 4. Formation of PRC2-EZH2 complex
Reaction: EED + SUZ12 + EZH2 + RBBP7 + RBBP4 => PRC2 (EZH2) Core
Location: nucleoplasm
Where:
  PRC2 (EZH2) Core = complex of EED, SUZ12, RBBP4,7, EZH2
  RBBP4,7 = any of RBBP4, RBBP7
PMID: 12435631
Followed by: step 5

Step 5. PRC2-EZH2 trimethylates nucleosomes associated with CDKN2A promoter
Reaction: CDKN2A Gene:Nucleosome + 6 SAM => CDKN2A Gene:H3K27Me3-Nucleosome + 6 SAH
Location: nucleoplasm
Enzyme or catalyst: PRC2 (EZH2) Core, histone H3K27 methyltransferase activity (EC 2.1.1.356)
Where:
  CDKN2A Gene:Nucleosome = complex of Nucleosome, Ghost homologue of CDKN2A gene
  Nucleosome = complex of 2 h4c3, 2 Histone H2B, 2 Histone H2A, 2 Ghost homologue of Histone H3
  Histone H2B = any of h2bc11, Homologues of HIST3H2BB
  Homologues of HIST3H2BB = any of LOC100498553, LOC116411635, h2bc21, LOC100486870, h2bc11
  Histone H2A = any of h2ac17, Homologues of HIST1H2AB, Homologues of HIST1H2AJ, LOC100486672(2-129)
  Homologues of HIST1H2AB = any of LOC100487067(2-130), LOC100485548, LOC100487632(2-130), LOC116407737(2-130), h2ac13, LOC116411633, h2ax.2
  Homologues of HIST1H2AJ = any of LOC100487067(2-128), LOC100487632(2-128), LOC116407737(2-128)
  SAM = S-adenosyl-L-methionine zwitterion
  CDKN2A Gene:H3K27Me3-Nucleosome = complex of Nucleosome with H3K27me3, Ghost homologue of CDKN2A gene
  Nucleosome with H3K27me3 = complex of 2 h4c3, 2 Histone H2B, 2 Histone H2A, 2 Ghost homologue of Histone H3 (H3K27me3)
  SAH = S-adenosyl-L-homocysteine zwitterion
PMID: 17344414, 17210787
Followed by: step 10

Step 6. PRC1.4 complex binds H3K27Me3 nucleosomes on CDKN2A promoter
Reaction: CDKN2A Gene:H3K27Me3-Nucleosome + PRC1.4 => CDKN2A Gene:H3K27Me3-Nucleosome:PRC1.4
Location: nucleoplasm
Where:
  PRC1.4 = complex of RING1,RNF2, CBX2,CBX4,CBX6,CBX8, PHC1,PHC2,PHC3, SCMH1-2, BMI1
  RING1,RNF2 = any of RING1, RNF2
  CBX2,CBX4,CBX6,CBX8 = any of CBX2, CBX4, CBX6, CBX8
  PHC1,PHC2,PHC3 = any of PHC1, PHC2, PHC3
  CDKN2A Gene:H3K27Me3-Nucleosome:PRC1.4 = complex of CDKN2A Gene:H3K27Me3-Nucleosome, PRC1.4
PMID: 15563468, 22325352, 19462008, 17332741

Step 7. c-FOS activation by phospho ERK1/2
Reaction: 4 ATP + FOS => 4 ADP + phospho-fos
Location: nucleoplasm
Enzyme or catalyst: p-Y185,Y187 MAPK1 dimer, protein serine/threonine kinase activity (EC 2.7.11.-)
Where:
  phospho-fos: with O-phospho-L-serine at 362, O-phospho-L-serine at 374, O-phospho-L-threonine at 325, O-phospho-L-threonine at 331
  p-Y185,Y187 MAPK1 dimer = complex of 2 p-T185,Y187-MAPK1 (mapk1)
  p-T185,Y187-MAPK1 (mapk1): with O-phospho-L-threonine at 185, O4'-phospho-L-tyrosine at 187
PMID: 12134156, 7588633
Follows, from another pathway: Phosphorylated MAPKs translocate into the nucleus
Followed by: step 8

Step 8. Formation of Activated Protein 1 (AP-1) complex. cFOS/c-JUN heterodimer.
Reaction: phospho-jun + phospho-fos => p-2S-cJUN:p-2S,2T-cFOS
Location: nucleoplasm
Where:
  p-2S-cJUN:p-2S,2T-cFOS = complex of phospho-jun, phospho-fos
PMID: 7816143, 9030721

Step 9. KDM6B binds iron
Reaction: Fe2+ + KDM6B => KDM6B:Fe2+
Location: nucleoplasm
Where:
  KDM6B:Fe2+ = complex of Fe2+, KDM6B
PMID: 17825402
Followed by: step 10

Step 10. KDM6B demethylates H3K27me3 on p16INK4A promoter
Reaction: CDKN2A Gene:H3K27Me3-Nucleosome + 3 2OG => CDKN2A Gene:Nucleosome + 3 SUCCA
Location: nucleoplasm
Enzyme or catalyst: KDM6B:Fe2+, histone H3K27me2/H3K27me3 demethylase activity (EC 1.14.11.68)
Where:
  2OG = 2-oxoglutarate(2-)
  SUCCA = succinate(2-)
PMID: 19451218, 19451217

Step 11. Association of INK4 family proteins with CDK4/6
Reaction: INK4 + CDK4,CDK6 => CDK4,CDK6:INK4
Location: cytosol
Where:
  INK4 = any of CDKN2B, Homologues of p16INK4A, CDKN2C, CDKN2D
  Homologues of p16INK4A = any of LOC100488442, cdkn2b
  CDK4,CDK6 = any of CDK4, CDK6
  CDK4,CDK6:INK4 = complex of INK4, CDK4,CDK6
PMID: 7859739, 8001816, 8741839, 8078588, 8259215

Step 12. Phosphorylated MKK3/MKK6 migrates to nucleus
Reaction: p-S207,T211-MAP2K6 (map2k6) [cytosol] => p-S207,T211-MAP2K6 (map2k6) [nucleoplasm]
Where:
  p-S207,T211-MAP2K6 (map2k6): with O-phospho-L-serine at 207, O-phospho-L-threonine at 211
PMID: 9768359, 7535770
Follows, from another pathway: activated human TAK1 phosphorylates MKK3/MKK6
Leads on, in another pathway, to: MAP2K6 phosphorylates PIP4K2B

Genes (45): LOC100485548, LOC100486672, LOC100486870, LOC100487067, LOC100487632, LOC100488442, LOC100498553, LOC116407737, LOC116411633, LOC116411635, bmi1, cbx2, cbx4, cbx6, cbx8, cdk4, cdk6, cdkn2b, cdkn2c, cdkn2d, eed, ezh2, fos, h2ac13, h2ac17, h2ax.2, h2bc11, h2bc21, h4c3, jun, kdm6b, map2k4, map2k6, mapk1, mapk10, mapk8, phc1, phc2, phc3, rbbp4, rbbp7, ring1, rnf2, scmh1, suz12

Name of the pathway: Oxidative Stress Induced Senescence
Reactome R-XTR-2559580

Part of: Cellular Senescence

PMID: 14532106, 9195981, 16337592, 19451217, 8774846, 12808055, 17344414, 19528227, 9628874, 7588633, 8259215, 9030721, 15287722, 9564042, 19462008, 8626550, 8622669, 8622688, 17254968, 17332741, 7816143, 19451218, 12134156, 8846784, 12171911, 15563468, 22325352, 22020331, 12189133, 16436515, 12435631, 15866172, 11062067, 17395714, 8974401, 17210787, 9529249, 11564866, 9162092